Protein glycosylation in Methanoculleus bourgensis MS2

Class: Protein modification. Proteins placed by automatic annotation (unreviewed entries).

Other members. Genes: BN140_1425 (I7J8W6)
